A KEGG organism pathway
Organism: Chryseobacterium manosquense (Prokaryotes > Bacteria > Bacteroidota > Chryseobacterium)
Projected from a reference pathway through KEGG orthologs, so not all of it need apply to this organism.
Only part of this genome's gene assignments is listed here.

## Reactions
* Isochorismate => 2-Succinyl-5-enolpyruvyl-6-hydroxy-3-cyclohexene-1-carboxylate. Isochorismate + 2-Oxoglutarate <=> 2-Succinyl-5-enolpyruvyl-6-hydroxy-3-cyclohexene-1-carboxylate + CO2 (R08165, EC 2.2.1.9). Catalysed by 2-succinyl-5-enolpyruvyl-6-hydroxy-3-cyclohexene-1-carboxylate synthase: menD (H0S70_10260).
* (1R,6R)-6-Hydroxy-2-succinylcyclohexa-2,4-diene-1-carboxylate => 2-Succinylbenzoate. 2-Succinylbenzoate + H2O <=> (1R,6R)-6-Hydroxy-2-succinylcyclohexa-2,4-diene-1-carboxylate (R04031, EC 4.2.1.113). Catalysed by o-succinylbenzoate synthase: menC (H0S70_13670).
* 2-Methoxy-6-all-trans-polyprenyl-1,4-benzoquinol => 5-Methoxy-2-methyl-3-(all-trans-polyprenyl)benzene-1,4-diol. S-Adenosyl-L-methionine + 2-Methoxy-6-all-trans-polyprenyl-1,4-benzoquinol <=> S-Adenosyl-L-homocysteine + 5-Methoxy-2-methyl-3-(all-trans-polyprenyl)benzene-1,4-diol (R09737, EC 2.1.1.201). Catalysed by demethylmenaquinone methyltransferase / 2-methoxy-6-polyprenyl-1,4-benzoquinol methylase: ubiE (H0S70_00490).
* 1,4-Dihydroxy-2-naphthoate + all-trans-Polyprenyl diphosphate => Demethylmenaquinol. all-trans-Polyprenyl diphosphate + 1,4-Dihydroxy-2-naphthoate <=> Demethylmenaquinol + Diphosphate + CO2 (R10757, EC 2.5.1.74). Catalysed by 1,4-dihydroxy-2-naphthoate polyprenyltransferase: menA (H0S70_04935).
* Demethylmenaquinol => Menaquinol. Demethylmenaquinol + S-Adenosyl-L-methionine <=> Menaquinol + S-Adenosyl-L-homocysteine (R09736, EC 2.1.1.163). Catalysed by demethylmenaquinone methyltransferase / 2-methoxy-6-polyprenyl-1,4-benzoquinol methylase: ubiE.
* 2-Polyprenyl-6-methoxy-1,4-benzoquinone + S-Adenosyl-L-methionine <=> 2-Polyprenyl-3-methyl-6-methoxy-1,4-benzoquinone + S-Adenosyl-L-homocysteine (R08774). Catalysed by demethylmenaquinone methyltransferase / 2-methoxy-6-polyprenyl-1,4-benzoquinol methylase: ubiE.

The pathway described above: Ubiquinone and other terpenoid-quinone biosynthesis - Chryseobacterium manosquense
KEGG pathway cmaq00130
Class: Metabolism > Metabolism of cofactors and vitamins
